Ribosome 30S subunit in Yokenella regensburgei W13

Genome GCF_012109195.1 (Gammaproteobacteria); 14 of 21 orthologous groups present.

- RpsA, Ribosomal protein S1 (COG0539): HEC60_RS01700 (WP_006819308.1, 557 aa)
- RpsB, Ribosomal protein S2 (COG0052): HEC60_RS21985 (WP_006817214.1, 241 aa)
- RpsD, Ribosomal protein S4 or related protein (COG0522): HEC60_RS15965 (WP_006817266.1, 206 aa)
- RpsF, Ribosomal protein S6 (COG0360): HEC60_RS19960 (WP_006816816.1, 131 aa)
- RpsG, Ribosomal protein S7 (COG0049): HEC60_RS16185 (WP_006817513.1, 156 aa)
- RpsH, Ribosomal protein S8 (COG0096): HEC60_RS16015 (WP_006817272.1, 130 aa)
- RpsJ, Ribosomal protein S10 (COG0051): HEC60_RS16090 (WP_001181005.1, 103 aa)
- RpsL, Ribosomal protein S12 (COG0048): HEC60_RS16190 (WP_000246815.1, 124 aa)
- RpsM, Ribosomal protein S13 (COG0099): HEC60_RS15975 (WP_038254013.1, 118 aa)
- RpsN, Ribosomal protein S14 (COG0199): HEC60_RS16020 (WP_006817273.1, 101 aa)
- RpsO, Ribosomal protein S15P/S13E (COG0184): HEC60_RS15285 (WP_035891092.1, 89 aa)
- RpsP, Ribosomal protein S16 (COG0228): HEC60_RS12570 (WP_038255074.1, 82 aa)
- RpsQ, Ribosomal protein S17 (COG0186): HEC60_RS16040 (WP_006817275.1, 84 aa)
- RpsT, Ribosomal protein S20 (COG0268): HEC60_RS21330 (WP_038252226.1, 87 aa)
Not found in this genome: RpsC (COG0092), RpsE (COG0098), RpsI (COG0103), RpsK (COG0100), RpsR (COG0238), RpsS (COG0185), RpsU (COG0828)
